Organism: Actinomyces bowdenii. Proteins placed by automatic annotation (unreviewed entries).

Member: glucose-1-phosphate adenylyltransferase (EC 2.7.7.27). Genes: glgC (EII10_11960, A0A3P1USG0)
  alpha-D-glucose 1-phosphate + ATP + H(+) = ADP-alpha-D-glucose + diphosphate [RHEA:12120]
Other members. Genes: glgB (EII10_10285, A0A3P1UYJ9)

Pathway: glycogen biosynthesis (glycan biosynthesis) in Actinomyces bowdenii.
